A KEGG organism pathway
Organism: Leptonychotes weddellii (Weddell seal) (Eukaryotes > Animals > Mammals > Carnivora)
Projected from a reference pathway through KEGG orthologs, so not all of it need apply to this organism.

## Interactions and regulation (reference wiring, genes placed by orthology)
* Triiodothyronine indirectly inhibits PRKAA1 group (PRKAA1, PRKAA2, PRKAB1, PRKAB2, PRKAG1, PRKAG2, PRKAG3).
* PRKAA1 group indirectly inhibits L-Noradrenaline.
* L-Noradrenaline activates ADRB3.
* ADRB3 activates 102742813 [GNAS]/102743109 [GNAS].
* 102742813 [GNAS]/102743109 [GNAS] activates ADCY1 group (ADCY1, ADCY3, ADCY4, ADCY6, ADCY7, ADCY8, ADCY9, ADCY10, 102729355 [ADCY4], 102742249 [ADCY10]).
* ADCY1 group activates 3',5'-Cyclic AMP.
* 3',5'-Cyclic AMP activates PRKACB/PRKACA.
* PRKACB/PRKACA activates PLIN1, LIPE, CREB1 group (CREB1, CREB3L2, CREB3, CREB3L4, CREB3L3, CREB3L1), KDM3B/KDM3A and MAP3K5 by phosphorylation.
* MAP3K5 activates MAP2K3 by phosphorylation.
* MAP2K3 activates MAPK12 group (MAPK12, MAPK11, MAPK14, MAPK13) by phosphorylation.
* MAPK12 group activates PPARGC1A and ATF2 by phosphorylation.
* PPARGC1A induces expression of UCP1.
* ATF2 induces expression of PPARGC1A, FGF21, ZNF516 and UCP1.
* ZNF516 binds KDM1A.
* KDM3B/KDM3A binds SMARCA4 group (SMARCA4, SMARCB1, SMARCC2, SMARCC1, SMARCD1, SMARCD2, SMARCD3, SMARCE1, ACTG1, ACTB, ACTL6A, ARID1B, ARID1A, DPF1, 102725640 [SMARCE1]) and PPARG.
* KDM3B/KDM3A induces expression of UCP1.
* SMARCA4 group binds PPARG.
* CREB1 group induces expression of ZNF516 and UCP1.
* PLIN1 acts indirectly on LIPE.
* Anandamide activates CNR1.
* CNR1 inhibits ADCY1 group.
* 2-Arachidonoylglycerol activates CNR1.
* 102749527 [PRDM16] binds ZNF516 and KDM1A.
* Nicotine indirectly inhibits PRKAA1 group.
* Estradiol-17beta indirectly inhibits PRKAA1 group.
* GCG indirectly inhibits PRKAA1 group.
* 102725942 [BMP8] indirectly inhibits PRKAA1 group.
* Fatty acid activates UCP1.
* FGF21 activates FGFR1.
* FGFR1 activates FRS2.
* FRS2 activates GRB2.
* GRB2 activates SOS2/SOS1.
* SOS2/SOS1 activates HRAS group (HRAS, KRAS, NRAS, 115936553 [HRAS]).
* HRAS group indirectly activates RPS6KA6/RPS6KA3/RPS6KA1.
* RPS6KA6/RPS6KA3/RPS6KA1 inhibits TSC1/TSC2 by phosphorylation.
* TSC1/TSC2 inhibits RHEB.
* RHEB activates RPTOR, MTOR and MLST8.
* MTOR binds MLST8.
* MTOR activates RPS6KB2/RPS6KB1 by phosphorylation.
* RPS6KB2/RPS6KB1 activates 102729427 [RP-S6e] by phosphorylation.
* 102729427 [RP-S6e] induces expression of UCP1 and FGF21.
* RPTOR binds MTOR.
* KLB binds FGFR1.
* INTS3 activates 3',5'-Cyclic GMP.
* 3',5'-Cyclic GMP activates PRKG2.
* PRKG2 activates PLIN1, LIPE and MAPK12 group by phosphorylation.
* AKT1S1 inhibits RPTOR and MTOR.

## Genes
* SDHA (102741714): succinate dehydrogenase [ubiquinone] flavoprotein subunit, mitochondrial [K00234; EC 1.3.5.1]
* SDHB (102748861): succinate dehydrogenase [ubiquinone] iron-sulfur subunit, mitochondrial [K00235; EC 1.3.5.1]
* 102727267: succinate dehydrogenase cytochrome b560 subunit, mitochondrial-like [K00236]
* SDHC (102736830): succinate dehydrogenase cytochrome b560 subunit, mitochondrial isoform X1 [K00236]
* SDHD (102741370): succinate dehydrogenase [ubiquinone] cytochrome b small subunit, mitochondrial isoform X1 [K00237]
* UQCRFS1 (102733727): cytochrome b-c1 complex subunit Rieske, mitochondrial [K00411; EC 7.1.1.8]
* CYTB (4355831): cytochrome b [K00412]
* CYC1 (102743128): cytochrome c1, heme protein, mitochondrial [K00413]
* UQCRC1 (102730420): cytochrome b-c1 complex subunit 1, mitochondrial isoform X1 [K00414]
* UQCRC2 (102744846): cytochrome b-c1 complex subunit 2, mitochondrial [K00415]
* 102735630: cytochrome b-c1 complex subunit 6, mitochondrial [K00416]
* 115939220: cytochrome b-c1 complex subunit 6, mitochondrial-like [K00416]
* 102737931: cytochrome b-c1 complex subunit 7 [K00417]
* 102738291: LOW QUALITY PROTEIN: cytochrome b-c1 complex subunit 7-like [K00417]
* UQCRQ (102748757): cytochrome b-c1 complex subunit 8 [K00418]
* UQCR10 (102750828): cytochrome b-c1 complex subunit 9 [K00419]
* UQCR11 (102731913): cytochrome b-c1 complex subunit 10 [K00420]
* MGLL (102731332): monoglyceride lipase [K01054; EC 3.1.1.23]
* ACSL5 (102732797): long-chain-fatty-acid--CoA ligase 5 [K01897; EC 6.2.1.3]
* ACSL1 (102735593): long-chain-fatty-acid--CoA ligase 1 isoform X1 [K01897; EC 6.2.1.3]
* ACSL4 (102736983): long-chain-fatty-acid--CoA ligase 4 [K01897; EC 6.2.1.3]
* ACSL3 (102740809): long-chain-fatty-acid--CoA ligase 3 isoform X1 [K01897; EC 6.2.1.3]
* ACSL6 (102751204): long-chain-fatty-acid--CoA ligase 6 [K01897; EC 6.2.1.3]
* ATP8 (4355827): ATP synthase F0 subunit 8 [K02125]
* ATP6 (4355826): ATP synthase F0 subunit 6 [K02126]
* ATP5PB (102741667): ATP synthase F(0) complex subunit B1, mitochondrial [K02127]
* 102749655: ATP synthase F(0) complex subunit B1, mitochondrial-like [K02127]
* ATP5MC1 (102737210): ATP synthase F(0) complex subunit C1, mitochondrial [K02128]
* 102738284: ATP synthase F(0) complex subunit C2, mitochondrial [K02128]
* ATP5MC2 (102738632): ATP synthase F(0) complex subunit C2, mitochondrial isoform X1 [K02128]
* ATP5MC3 (102748087): ATP synthase F(0) complex subunit C3, mitochondrial [K02128]
* ATP5ME (102749437): F-type H+-transporting ATPase subunit e [K02129]
* 102726045: ATP synthase-coupling factor 6, mitochondrial-like [K02131]
* 102729055: ATP synthase-coupling factor 6, mitochondrial-like [K02131]
* 102733178: ATP synthase-coupling factor 6, mitochondrial-like [K02131]
* 102733434: ATP synthase-coupling factor 6, mitochondrial-like [K02131]
* 102742800: ATP synthase-coupling factor 6, mitochondrial-like [K02131]
* 102744084: ATP synthase-coupling factor 6, mitochondrial-like [K02131]
* 102745046: ATP synthase-coupling factor 6, mitochondrial-like [K02131]
* ATP5PF (102746118): ATP synthase-coupling factor 6, mitochondrial [K02131]
* 102726356: LOW QUALITY PROTEIN: ATP synthase subunit alpha, mitochondrial-like [K02132]
* ATP5F1B (102740273): ATP synthase subunit beta, mitochondrial [K02133; EC 7.1.2.2]
* ATP5F1D (102731891): ATP synthase subunit delta, mitochondrial [K02134]
* 102737722: LOW QUALITY PROTEIN: ATP synthase subunit epsilon, mitochondrial-like [K02135]
* ATP5F1E (102743740): ATP synthase subunit epsilon, mitochondrial [K02135]
* ATP5F1C (102737409): ATP synthase subunit gamma, mitochondrial isoform X1 [K02136]
* 102744842: LOW QUALITY PROTEIN: ATP synthase subunit gamma, mitochondrial-like [K02136]
* ATP5PO (102747804): ATP synthase subunit O, mitochondrial [K02137]
* ATP5PO (102749060): ATP synthase subunit O, mitochondrial [K02137]
* ATP5PD (102732723): ATP synthase subunit d, mitochondrial [K02138]
* ATP5MG (102730776): F-type H+-transporting ATPase subunit g [K02140]
* COX1 (4355828): cytochrome c oxidase subunit I [K02256; EC 7.1.1.9]
* 102738261: protoheme IX farnesyltransferase, mitochondrial-like [K02257; EC 2.5.1.141]
* COX11 (102737520): cytochrome c oxidase assembly protein COX11, mitochondrial [K02258]
* COX15 (102738678): cytochrome c oxidase assembly protein COX15 homolog [K02259; EC 1.17.99.9]
* COX17 (115938140): uncharacterized protein LOC115938140 [K02260]
* COX2 (4355829): cytochrome c oxidase subunit II [K02261]
* COX3 (4355830): cytochrome c oxidase subunit III [K02262]
* COX4I2 (102726837): cytochrome c oxidase subunit 4 isoform 2, mitochondrial isoform X1 [K02263]
* COX4I1 (102739587): cytochrome c oxidase subunit 4 isoform 1, mitochondrial [K02263]
* COX5A (102737233): cytochrome c oxidase subunit 5A, mitochondrial [K02264]
* 102739940: cytochrome c oxidase subunit 5A, mitochondrial [K02264]
* COX5B (102728825): cytochrome c oxidase subunit 5B, mitochondrial isoform X2 [K02265]
* COX6A1 (102726230): cytochrome c oxidase subunit 6A1, mitochondrial [K02266]
* COX6A2 (102729404): cytochrome c oxidase subunit 6A2, mitochondrial [K02266]
* 102741669: cytochrome c oxidase subunit 6A1, mitochondrial [K02266]
* 102727520: cytochrome c oxidase subunit 6B1-like [K02267]
* COX6B2 (102728289): cytochrome c oxidase subunit 6B2 [K02267]
* COX6B1 (102729372): cytochrome c oxidase subunit 6B1 [K02267]
* 102733758: cytochrome c oxidase subunit 6B1-like [K02267]
* 102739519: cytochrome c oxidase subunit 6B1-like [K02267]
* 102739825: cytochrome c oxidase subunit 6B1-like [K02267]
* 115937189: cytochrome c oxidase subunit 6C-like [K02268]
* COX6C (115938872): LOW QUALITY PROTEIN: cytochrome c oxidase subunit 6C-like [K02268]
* COX7A2L (102727179): cytochrome c oxidase subunit 7A-related protein, mitochondrial [K02270]
* 102728579: cytochrome c oxidase subunit 7A2, mitochondrial [K02270]
* 102735900: LOW QUALITY PROTEIN: cytochrome c oxidase subunit 7A-related protein, mitochondrial-like [K02270]
* COX7A1 (102746063): cytochrome c oxidase subunit 7A1, mitochondrial [K02270]
* COX7A2 (102750117): LOW QUALITY PROTEIN: uncharacterized protein LOC102750117 [K02270]
* COX7B2 (102738272): cytochrome c oxidase subunit 7B2, mitochondrial-like [K02271]
* COX7B (102748999): cytochrome c oxidase subunit 7B, mitochondrial [K02271]
* COX7C (102732026): cytochrome c oxidase subunit 7C, mitochondrial [K02272]
* 102751186: cytochrome c oxidase subunit 7C, mitochondrial [K02272]
* 102726815: cytochrome c oxidase subunit 8A, mitochondrial-like [K02273]
* 102734058: cytochrome c oxidase subunit 8A, mitochondrial-like [K02273]
* COX8A (102746126): cytochrome c oxidase subunit 8A, mitochondrial [K02273]
* HRAS (102735541): GTPase HRas [K02833]
* 115936553: GTPase HRas [K02833]
* 102729427: 40S ribosomal protein S6 [K02991]
* SOS2 (102741455): son of sevenless homolog 2 [K03099]
* SOS1 (102745822): LOW QUALITY PROTEIN: son of sevenless homolog 1 [K03099]
* ND1 (4355832): NADH dehydrogenase subunit 1 [K03878; EC 7.1.1.2]
* ND2 (4355833): NADH dehydrogenase subunit 2 [K03879; EC 7.1.1.2]
* ND3 (4355834): NADH dehydrogenase subunit 3 [K03880; EC 7.1.1.2]
* ND4 (4355835): NADH dehydrogenase subunit 4 [K03881; EC 7.1.1.2]
* ND4L (4355836): NADH dehydrogenase subunit 4L [K03882; EC 7.1.1.2]
* ND5 (4355837): NADH dehydrogenase subunit 5 [K03883; EC 7.1.1.2]
* ND6 (4355838): NADH dehydrogenase subunit 6 [K03884; EC 7.1.1.2]
* NDUFS1 (102745264): NADH-ubiquinone oxidoreductase 75 kDa subunit, mitochondrial [K03934; EC 7.1.1.2]
* NDUFS2 (102733804): NADH dehydrogenase [ubiquinone] iron-sulfur protein 2, mitochondrial [K03935; EC 7.1.1.2]
* 102729898: NADH dehydrogenase [ubiquinone] iron-sulfur protein 3, mitochondrial-like [K03936; EC 7.1.1.2]
* NDUFS4 (102742693): NADH dehydrogenase [ubiquinone] iron-sulfur protein 4, mitochondrial [K03937]
* 102729172: NADH dehydrogenase [ubiquinone] iron-sulfur protein 5 [K03938]
* 102730433: NADH dehydrogenase [ubiquinone] iron-sulfur protein 5 [K03938]
* NDUFS5 (102747596): NADH dehydrogenase [ubiquinone] iron-sulfur protein 5 [K03938]
* 102747789: NADH dehydrogenase [ubiquinone] iron-sulfur protein 5-like [K03938]
* 102739155: NADH dehydrogenase [ubiquinone] iron-sulfur protein 6, mitochondrial-like [K03939]
* NDUFS6 (102743648): NADH dehydrogenase [ubiquinone] iron-sulfur protein 6, mitochondrial [K03939]
* NDUFS7 (102732922): NADH dehydrogenase [ubiquinone] iron-sulfur protein 7, mitochondrial [K03940; EC 7.1.1.2]
* NDUFS8 (102729075): NADH dehydrogenase [ubiquinone] iron-sulfur protein 8, mitochondrial isoform X1 [K03941; EC 7.1.1.2]
* NDUFV1 (102730280): NADH dehydrogenase [ubiquinone] flavoprotein 1, mitochondrial [K03942; EC 7.1.1.2]
* NDUFV2 (102741816): NADH dehydrogenase [ubiquinone] flavoprotein 2, mitochondrial isoform X1 [K03943; EC 7.1.1.2]
* NDUFV3 (102739777): serine/arginine repetitive matrix protein 2-like isoform X1 [K03944]
* 102750788: serine/arginine repetitive matrix protein 2-like [K03944]
* 102729606: NADH dehydrogenase [ubiquinone] 1 alpha subcomplex subunit 1 [K03945]
* NDUFA2 (102732855): NADH dehydrogenase [ubiquinone] 1 alpha subcomplex subunit 2 [K03946]
* NDUFA3 (102737691): NADH dehydrogenase [ubiquinone] 1 alpha subcomplex subunit 3 [K03947]
* COXFA4L2 (102726008): NADH dehydrogenase [ubiquinone] 1 alpha subcomplex subunit 4-like 2 [K03948]
* 102730680: cytochrome c oxidase subunit NDUFA4 [K03948]
* 102738817: cytochrome c oxidase subunit NDUFA4 [K03948]
* COXFA4 (102741154): cytochrome c oxidase subunit NDUFA4 [K03948]
* NDUFA5 (102734122): NADH dehydrogenase [ubiquinone] 1 alpha subcomplex subunit 5 isoform X1 [K03949]
* 102736299: NADH dehydrogenase [ubiquinone] 1 alpha subcomplex subunit 5-like isoform X1 [K03949]
* 102750335: NADH dehydrogenase [ubiquinone] 1 alpha subcomplex subunit 5-like [K03949]
* NDUFA6 (102739680): NADH dehydrogenase [ubiquinone] 1 alpha subcomplex subunit 6 [K03950]
* 102725676: NADH dehydrogenase [ubiquinone] 1 alpha subcomplex subunit 8 [K03952]
* NDUFA8 (102748935): NADH dehydrogenase [ubiquinone] 1 alpha subcomplex subunit 8-like [K03952]
* NDUFA9 (102739508): NADH dehydrogenase [ubiquinone] 1 alpha subcomplex subunit 9, mitochondrial [K03953]
* NDUFA10 (102737532): NADH dehydrogenase [ubiquinone] 1 alpha subcomplex subunit 10, mitochondrial [K03954]
* NDUFAB1 (102736337): acyl carrier protein, mitochondrial [K03955]
* NDUFA11 (102745837): NADH dehydrogenase [ubiquinone] 1 alpha subcomplex subunit 11 [K03956]
* 102729262: LOW QUALITY PROTEIN: NADH dehydrogenase [ubiquinone] 1 beta subcomplex subunit 2, mitochondrial-like [K03958]
* NDUFB2 (102748548): NADH dehydrogenase [ubiquinone] 1 beta subcomplex subunit 2, mitochondrial [K03958]
* NDUFB3 (102744463): NADH dehydrogenase [ubiquinone] 1 beta subcomplex subunit 3 [K03959]
* NDUFB4 (102750139): NADH dehydrogenase [ubiquinone] 1 beta subcomplex subunit 4 [K03960]
* NDUFB5 (102735313): NADH dehydrogenase [ubiquinone] 1 beta subcomplex subunit 5, mitochondrial [K03961]
* NDUFB6 (102728558): NADH dehydrogenase [ubiquinone] 1 beta subcomplex subunit 6 [K03962]
* NDUFB7 (102741696): NADH dehydrogenase [ubiquinone] 1 beta subcomplex subunit 7 [K03963]
* NDUFB8 (102743373): NADH dehydrogenase [ubiquinone] 1 beta subcomplex subunit 8, mitochondrial [K03964]
* NDUFB9 (102746787): NADH dehydrogenase [ubiquinone] 1 beta subcomplex subunit 9 [K03965]
* NDUFB10 (102737068): NADH dehydrogenase [ubiquinone] 1 beta subcomplex subunit 10 [K03966]
* NDUFC1 (102735483): NADH dehydrogenase [ubiquinone] 1 subunit C1, mitochondrial [K03967]
* NDUFC2 (102726721): NADH dehydrogenase [ubiquinone] 1 subunit C2 [K03968]
* ADRB3 (102730474): beta-3 adrenergic receptor [K04143]
* CNR1 (102745723): cannabinoid receptor 1 [K04277]
* PRKACB (102729236): cAMP-dependent protein kinase catalytic subunit beta isoform X1 [K04345; EC 2.7.11.11]
* PRKACA (102735449): cAMP-dependent protein kinase catalytic subunit alpha isoform X1 [K04345; EC 2.7.11.11]
* FGFR1 (102734086): fibroblast growth factor receptor 1 [K04362; EC 2.7.10.1]
* GRB2 (102743972): growth factor receptor-bound protein 2 [K04364]
* RPS6KA6 (102734414): ribosomal protein S6 kinase alpha-6 [K04373; EC 2.7.11.1]
* RPS6KA3 (102742514): ribosomal protein S6 kinase alpha-3 isoform X6 [K04373; EC 2.7.11.1]
* RPS6KA1 (102743205): ribosomal protein S6 kinase alpha-1 [K04373; EC 2.7.11.1]
* MAP3K5 (102738241): mitogen-activated protein kinase kinase kinase 5 [K04426; EC 2.7.11.25]
* MAP2K3 (102725552): dual specificity mitogen-activated protein kinase kinase 3 [K04432; EC 2.7.12.2]
* MAPK12 (102725695): mitogen-activated protein kinase 12 [K04441; EC 2.7.11.24]
* MAPK11 (102738377): mitogen-activated protein kinase 11 [K04441; EC 2.7.11.24]
* MAPK14 (102746987): mitogen-activated protein kinase 14 isoform X1 [K04441; EC 2.7.11.24]
* MAPK13 (115942902): mitogen-activated protein kinase 13 [K04441; EC 2.7.11.24]
* ATF2 (102746508): cyclic AMP-dependent transcription factor ATF-2 isoform X1 [K04450]
* 102742813: guanine nucleotide-binding protein G(s) subunit alpha [K04632]
* 102743109: guanine nucleotide-binding protein G(s) subunit alpha [K04632]
* RPS6KB2 (102729021): ribosomal protein S6 kinase beta-2 isoform X1 [K04688; EC 2.7.11.1]
* RPS6KB1 (102729360): ribosomal protein S6 kinase beta-1 [K04688; EC 2.7.11.1]
* GCG (102742626): glucagon [K05259]
* ACTG1 (102736013): actin, cytoplasmic 2 [K05692]
* ACTB (102744309): actin, cytoplasmic 1 [K05692]
* CREB1 (102748542): cyclic AMP-responsive element-binding protein 1 isoform X1 [K05870]
* LIPE (102733724): hormone-sensitive lipase isoform X1 [K07188; EC 3.1.1.79]
* PRKAA1 (102730745): 5'-AMP-activated protein kinase catalytic subunit alpha-1 isoform X1 [K07198; EC 2.7.11.31]
* PRKAA2 (102751042): 5'-AMP-activated protein kinase catalytic subunit alpha-2 isoform X1 [K07198; EC 2.7.11.31]
* PRKAB1 (102741998): 5'-AMP-activated protein kinase, regulatory beta subunit [K07199]
* PRKAB2 (102745734): 5'-AMP-activated protein kinase, regulatory beta subunit [K07199]
* PRKAG1 (102741175): 5'-AMP-activated protein kinase, regulatory gamma subunit [K07200]
* PRKAG2 (102747697): 5'-AMP-activated protein kinase, regulatory gamma subunit [K07200]
* PRKAG3 (102749971): 5'-AMP-activated protein kinase, regulatory gamma subunit [K07200]
* PPARGC1A (102731204): peroxisome proliferator-activated receptor gamma coactivator 1-alpha isoform X1 [K07202]
* MTOR (102739884): serine/threonine-protein kinase mTOR [K07203; EC 2.7.11.1]
* RPTOR (102742382): regulatory associated protein of mTOR [K07204]
* TSC1 (102740017): hamartin isoform X1 [K07206]
* TSC2 (102736702): tuberin [K07207]
* RHEB (102739066): GTP-binding protein Rheb [K07208]
* KRAS (102727145): GTPase KRas [K07827]
* NRAS (102746431): GTPase NRas [K07828]
* ADCY1 (102739347): adenylate cyclase type 1 [K08041; EC 4.6.1.1]
* ADCY3 (102741598): adenylate cyclase type 3 [K08043; EC 4.6.1.1]
* 102729355: adenylate cyclase type 4-like isoform X1 [K08044; EC 4.6.1.1]
* ADCY4 (102750941): adenylate cyclase type 4 [K08044; EC 4.6.1.1]
* ADCY6 (102734024): adenylate cyclase type 6 isoform X1 [K08046; EC 4.6.1.1]
* ADCY7 (102732736): adenylate cyclase type 7 isoform X1 [K08047; EC 4.6.1.1]
* ADCY8 (102733005): adenylate cyclase type 8-like [K08048; EC 4.6.1.1]
* ADCY9 (102728665): adenylate cyclase type 9 [K08049; EC 4.6.1.1]
* MLST8 (102726860): target of rapamycin complex subunit LST8 [K08266]
* PPARG (102742585): peroxisome proliferator-activated receptor gamma [K08530]
* CPT1A (102732796): carnitine O-palmitoyltransferase 1, liver isoform [K08765; EC 2.3.1.21]
* 102742042: carnitine O-palmitoyltransferase 1, liver isoform isoform X1 [K08765; EC 2.3.1.21]
* CPT2 (102742053): carnitine O-palmitoyltransferase 2, mitochondrial [K08766; EC 2.3.1.21]
* PLIN1 (102738471): perilipin-1 [K08768]
* UCP1 (102729106): solute carrier family 25 (mitochondrial uncoupling protein), member 7 [K08769]
* NDUFAF3 (102739176): NADH dehydrogenase [ubiquinone] 1 alpha subcomplex assembly factor 3 [K09008]
* CREB3L2 (102735888): cyclic AMP-responsive element-binding protein 3-like protein 2 [K09048]
* CREB3 (102743115): cyclic AMP-responsive element-binding protein 3 isoform X1 [K09048]
* CREB3L4 (102744352): cyclic AMP-responsive element-binding protein 3-like protein 4 isoform X1 [K09048]
* CREB3L3 (102746287): cyclic AMP-responsive element-binding protein 3-like protein 3 isoform X2 [K09048]
* CREB3L1 (102750583): cyclic AMP-responsive element-binding protein 3-like protein 1 [K09048]
* ADCY10 (102736576): adenylate cyclase type 10 [K11265; EC 4.6.1.1]
* 102742249: adenylate cyclase type 10-like isoform X1 [K11265; EC 4.6.1.1]
* ACTL6A (102734611): actin-like protein 6A [K11340]
* NDUFB11 (102732163): NADH dehydrogenase [ubiquinone] 1 beta subcomplex subunit 11, mitochondrial [K11351]
* NDUFA12 (102736701): NADH dehydrogenase [ubiquinone] 1 alpha subcomplex subunit 12 [K11352]
* NDUFA13 (102735213): NADH dehydrogenase [ubiquinone] 1 alpha subcomplex subunit 13 [K11353]
* SIRT6 (102746589): NAD-dependent protein deacetylase sirtuin-6 isoform X1 [K11416; EC 2.3.1.286]
* KDM1A (102744436): lysine-specific histone demethylase 1A isoform X1 [K11450; EC 1.14.99.66]
* SMARCA4 (102729324): SWI/SNF-related matrix-associated actin-dependent regulator of chromatin subfamily A member 2/4 [K11647; EC 5.6.2.-]
* SMARCB1 (102735821): SWI/SNF-related matrix-associated actin-dependent regulator of chromatin subfamily B member 1 [K11648]
* SMARCC2 (102745210): SWI/SNF-related matrix-associated actin-dependent regulator of chromatin subfamily C [K11649]
* SMARCC1 (102748754): SWI/SNF-related matrix-associated actin-dependent regulator of chromatin subfamily C [K11649]
* SMARCD1 (102739945): SWI/SNF-related matrix-associated actin-dependent regulator of chromatin subfamily D [K11650]
* SMARCD2 (102744844): SWI/SNF-related matrix-associated actin-dependent regulator of chromatin subfamily D [K11650]
* SMARCD3 (102749489): SWI/SNF-related matrix-associated actin-dependent regulator of chromatin subfamily D [K11650]
* 102725640: SWI/SNF-related matrix-associated actin-dependent regulator of chromatin subfamily E member 1 [K11651]
* SMARCE1 (102747991): SWI/SNF-related matrix-associated actin-dependent regulator of chromatin subfamily E member 1 [K11651]
* ARID1B (102734988): AT-rich interactive domain-containing protein 1 [K11653]
* ARID1A (102741999): AT-rich interactive domain-containing protein 1 [K11653]
* INTS3 (102748387): integrator complex subunit 3-like [K12323; EC 4.6.1.2]
* NPPA (102743916): natriuretic peptide A [K12334]
* NPPB (102744219): natriuretic peptide B [K12335]
* FRS2 (102725595): fibroblast growth factor receptor substrate 2 [K12461]
* SLC25A20 (102739187): solute carrier family 25 (mitochondrial carnitine/acylcarnitine transporter), member 20 [K15109]
* KDM3B (102727925): lysine-specific demethylase 3B [K15601; EC 1.14.11.65]
* KDM3A (102743154): lysine-specific demethylase 3A [K15601; EC 1.14.11.65]
* AKT1S1 (102751206): proline-rich AKT1 substrate 1 [K16184]
* 102725942: bone morphogenetic protein 8A [K16622]
* PNPLA2 (102726814): patatin-like phospholipase domain-containing protein 2 [K16816; EC 3.1.1.3]
* COX18 (102735731): cytochrome c oxidase assembly protein COX18, mitochondrial isoform X1 [K17797]
* NDUFAF1 (102746483): complex I intermediate-associated protein 30, mitochondrial isoform X1 [K18159]
* NDUFAF2 (102750486): NADH dehydrogenase [ubiquinone] 1 alpha subcomplex assembly factor 2 [K18160]
* 102742537: NADH dehydrogenase [ubiquinone] 1 alpha subcomplex assembly factor 4-like [K18161]
* 102750769: NADH dehydrogenase [ubiquinone] 1 alpha subcomplex assembly factor 4-like [K18161]
* NDUFAF5 (102727040): arginine-hydroxylase NDUFAF5, mitochondrial [K18162; EC 2.1.1.-]
* NDUFAF6 (102744486): NADH dehydrogenase (ubiquinone) complex I, assembly factor 6 isoform X1 [K18163]
* NDUFAF7 (102732083): protein arginine methyltransferase NDUFAF7, mitochondrial isoform X1 [K18164]
* COA1 (102743987): cytochrome c oxidase assembly factor 1 homolog isoform X3 [K18173]
* COA3 (102732056): cytochrome c oxidase assembly factor 3 homolog, mitochondrial [K18175]
* COA4 (102727171): cytochrome c oxidase assembly factor 4 homolog, mitochondrial [K18177]
* COA5 (102747954): cytochrome c oxidase assembly factor 5 [K18178]
* COA6 (102735357): cytochrome c oxidase assembly factor 6 homolog [K18179]
* 102735370: cytochrome c oxidase assembly factor 6 homolog [K18179]
* COA7 (102729310): cytochrome c oxidase assembly factor 7 [K18180]
* COX14 (102729733): cytochrome c oxidase assembly protein COX14 [K18181]
* COX16 (102733173): cytochrome c oxidase assembly protein COX16 homolog, mitochondrial isoform X1 [K18182]
* 102742623: LOW QUALITY PROTEIN: cytochrome c oxidase assembly protein COX19-like [K18183]
* COX19 (102742893): uncharacterized protein LOC102742893 [K18183]
* 102745707: LOW QUALITY PROTEIN: cytochrome c oxidase assembly protein COX20, mitochondrial-like [K18184]
* PRKG2 (102747285): cGMP-dependent protein kinase 2 [K19477; EC 2.7.11.12]
* CPT1B (102748551): carnitine O-palmitoyltransferase 1, muscle isoform [K19523; EC 2.3.1.21]
* CPT1C (102736096): carnitine O-palmitoyltransferase 1, brain isoform [K19524; EC 2.3.1.21]
* DPF1 (102725579): zinc finger protein neuro-d4/cer-d4 [K22198]
* KLB (102740879): beta-klotho [K22404]
* 102749527: histone-lysine N-methyltransferase PRDM16 [K22410; EC 2.1.1.367]
* ZNF516 (102729619): zinc finger protein 516 [K22411]
* FGF21 (102727569): fibroblast growth factor 21 [K22429]
* NDUFAF8 (102736316): NADH dehydrogenase [ubiquinone] 1 alpha subcomplex assembly factor 8 [K24726]

Name of this pathway: Thermogenesis - Leptonychotes weddellii (Weddell seal)
KEGG pathway lww04714
Class: Organismal Systems > Environmental adaptation
